A KEGG organism pathway
Organism: Loxodonta africana (African savanna elephant) (Eukaryotes > Animals > Mammals > Proboscidea)
The steps and any description are KEGG's general ones. This genome's genes are matched to them by orthology.

Interactions and regulation (reference wiring, genes placed by orthology):
  Key: -> activation, -| inhibition, => induced expression, =| repressed expression, --- binding, -+- dissociation, ..> indirect effect, -/- lost interaction, ... state change.
  LPAR1 is linked to 1-Acyl-sn-glycerol 3-phosphate (relation type not given)
  LPAR1 -> GNAI1/GNAI2/GNAI3
  GNAI1/GNAI2/GNAI3 -> KRAS/NRAS
  KRAS/NRAS -> RAF1
  RAF1 -> MAP2K1/MAP2K2
  MAP2K1/MAP2K2 -> MAPK3/MAPK1
  MAPK3/MAPK1 -| GJA1/GJD2 (phosphorylation)
  GJA1/GJD2 --- GJA1/GJD2; TJP1
  GJA1 --- GJA1
  EGF group (EGF, PDGFB, PDGFD, PDGFC) -> EGFR/PDGFRA/PDGFRB
  EGFR/PDGFRA/PDGFRB -> GRB2; SRC
  GRB2 -> SOS1/SOS2
  SOS1/SOS2 -> KRAS/NRAS
  SRC -> MAP3K2
  SRC ..> GJA1/GJD2
  MAP3K2 -> MAP2K5
  MAP2K5 -> MAPK7
  MAPK7 -| GJA1/GJD2 (phosphorylation)
  CSNK1D -> GJA1 (phosphorylation)
  GJA1 --- TUBA8 group (TUBA8, TUBA1B, TUBAL3, 100670586 [TUBA], 100670866 [TUBA], 100660618 [TUBA], 104846789 [TUBA], 100671911 [TUBA], 100672207 [TUBA], 100665312 [TUBA]); TUBB6 group (TUBB6, TUBB1, TUBB, TUBB4B, 100667055 [TUBB], 100653679 [TUBB], 100666773 [TUBB], 100671690 [TUBB])
  ADRB1 is linked to L-Noradrenaline (relation type not given)
  ADRB1 -> 100655206 [GNAS]/100669226 [GNAS]
  100655206 [GNAS]/100669226 [GNAS] -> ADCY1 group (ADCY1, ADCY2, ADCY3, ADCY4, ADCY5, ADCY6, ADCY7, ADCY8, ADCY9)
  ADCY1 group is linked to PRKACB/PRKACA via 3',5'-Cyclic AMP
  PRKACB/PRKACA ..> GJA1/GJD2
  CDK1 -| GJA1/GJD2 (phosphorylation)
  DRD1 is linked to Dopamine (relation type not given)
  DRD1 -> 100655206 [GNAS]/100669226 [GNAS]
  DRD2 is linked to Dopamine (relation type not given)
  DRD2 -> GNAI1/GNAI2/GNAI3
  GNAI1/GNAI2/GNAI3 -| ADCY1 group
  HTR2C/HTR2B/HTR2A is linked to Serotonin (relation type not given)
  HTR2C/HTR2B/HTR2A -> GNAQ/GNA11
  GNAQ/GNA11 -> PLCB4 group (PLCB4, PLCB1, PLCB2, PLCB3)
  PLCB4 group is linked to PRKCA/PRKCB/PRKCG via Diacylglycerol
  PLCB4 group is linked to ITPR1/ITPR2/ITPR3 via D-myo-Inositol 1,4,5-trisphosphate
  PRKCA/PRKCB/PRKCG ..> GJA1/GJD2
  ITPR1/ITPR2/ITPR3 is linked to PRKCA/PRKCB/PRKCG via Calcium cation
  GRM5 is linked to L-Glutamate (relation type not given)
  GRM5 -> GNAQ/GNA11
  GUCY1A2 group (GUCY1A2, GUCY1A1, GUCY1B1, 100676051 [GUCY1B]) is linked to PRKG1/PRKG2 via 3',5'-Cyclic GMP
  GUCY1A2 group is linked to Nitric oxide (relation type not given)
  PRKG1/PRKG2 ..> GJA1/GJD2

Genes:
  GJA1 (100664040): gap junction alpha-1 protein [K07372]
  GJD2 (100657858): gap junction delta-2 protein [K07373]
  LPAR1 (100668056): lysophosphatidic acid receptor 1 isoform X1 [K04289]
  GNAI1 (100666344): guanine nucleotide-binding protein G(i) subunit alpha-1 [K04630]
  GNAI2 (100670234): guanine nucleotide-binding protein G(i) subunit alpha-2 [K04630]
  GNAI3 (100667957): LOW QUALITY PROTEIN: guanine nucleotide-binding protein G(k) subunit alpha [K04630]
  PDGFB (100663544): platelet-derived growth factor subunit B isoform X2 [K17386]
  PDGFD (100661451): platelet-derived growth factor D [K05450]
  PDGFC (100672750): platelet-derived growth factor C [K05450]
  EGF (100670137): LOW QUALITY PROTEIN: pro-epidermal growth factor [K04357]
  PDGFRA (100670735): platelet-derived growth factor receptor alpha isoform X1 [K04363; EC 2.7.10.1]
  PDGFRB (100671240): platelet-derived growth factor receptor beta isoform X1 [K05089; EC 2.7.10.1]
  EGFR (100659125): epidermal growth factor receptor isoform X1 [K04361; EC 2.7.10.1]
  GRB2 (100655474): growth factor receptor-bound protein 2 [K04364]
  SOS1 (100657379): LOW QUALITY PROTEIN: son of sevenless homolog 1 [K03099]
  SOS2 (100656200): son of sevenless homolog 2 isoform X1 [K03099]
  KRAS (100661512): GTPase KRas isoform X2 [K07827]
  NRAS (100659051): GTPase NRas [K07828]
  RAF1 (100655727): RAF proto-oncogene serine/threonine-protein kinase isoform X1 [K04366; EC 2.7.11.1]
  MAP2K1 (100667623): dual specificity mitogen-activated protein kinase kinase 1 [K04368; EC 2.7.12.2]
  MAP2K2 (100657587): dual specificity mitogen-activated protein kinase kinase 2 [K04369; EC 2.7.12.2]
  MAPK3 (100658240): mitogen-activated protein kinase 3 [K04371; EC 2.7.11.24]
  MAPK1 (100665157): mitogen-activated protein kinase 1 [K04371; EC 2.7.11.24]
  SRC (100675475): proto-oncogene tyrosine-protein kinase Src [K05704; EC 2.7.10.2]
  MAP3K2 (100665139): mitogen-activated protein kinase kinase kinase 2 [K04420; EC 2.7.11.25]
  MAP2K5 (100669040): LOW QUALITY PROTEIN: dual specificity mitogen-activated protein kinase kinase 5 [K04463; EC 2.7.12.2]
  MAPK7 (100671889): mitogen-activated protein kinase 7 isoform X1 [K04464; EC 2.7.11.24]
  TUBA8 (100661910): tubulin alpha-8 chain [K07374]
  100670586: tubulin alpha-1A chain [K07374]
  TUBA1B (100670303): tubulin alpha-1B chain [K07374]
  100670866: tubulin alpha-1C chain [K07374]
  100660618: tubulin alpha-3 chain [K07374]
  104846789: tubulin alpha-3 chain [K07374]
  100671911: tubulin alpha-1D chain [K07374]
  100672207: tubulin alpha-4A chain isoform X2 [K07374]
  100665312: tubulin alpha-1 chain-like [K07374]
  TUBAL3 (100658489): LOW QUALITY PROTEIN: tubulin alpha chain-like 3 [K07374]
  TUBB6 (100666335): tubulin beta-6 chain [K07375]
  100667055: tubulin beta chain-like [K07375]
  100653679: tubulin beta-2A chain isoform X2 [K07375]
  TUBB1 (100656057): tubulin beta-1 chain [K07375]
  100666773: tubulin beta chain-like [K07375]
  TUBB (100670393): LOW QUALITY PROTEIN: tubulin beta chain [K07375]
  TUBB4B (104847353): tubulin beta-4B chain [K07375]
  100671690: uncharacterized protein LOC100671690 [K07375]
  CSNK1D (100673604): casein kinase I isoform X1 [K08959; EC 2.7.11.1]
  CDK1 (100668529): cyclin-dependent kinase 1 isoform X1 [K02087; EC 2.7.11.22, 2.7.11.23]
  TJP1 (100654164): tight junction protein ZO-1 isoform X1 [K05701]
  ADRB1 (100654973): LOW QUALITY PROTEIN: beta-1 adrenergic receptor [K04141]
  DRD1 (100668498): D(1A) dopamine receptor [K04144]
  100655206: guanine nucleotide-binding protein G(s) subunit alpha isoform X1 [K04632]
  100669226: neuroendocrine secretory protein 55-like [K04632]
  DRD2 (100671978): D(2) dopamine receptor [K04145]
  ADCY1 (100671072): adenylate cyclase type 1 [K08041; EC 4.6.1.1]
  ADCY2 (100673570): LOW QUALITY PROTEIN: adenylate cyclase type 2 [K08042; EC 4.6.1.1]
  ADCY3 (100674724): adenylate cyclase type 3 [K08043; EC 4.6.1.1]
  ADCY4 (100675525): adenylate cyclase type 4 [K08044; EC 4.6.1.1]
  ADCY5 (100670244): LOW QUALITY PROTEIN: adenylate cyclase type 5 [K08045; EC 4.6.1.1]
  ADCY6 (100653532): adenylate cyclase type 6 isoform X1 [K08046; EC 4.6.1.1]
  ADCY7 (100653771): adenylate cyclase type 7 isoform X1 [K08047; EC 4.6.1.1]
  ADCY8 (100661616): adenylate cyclase type 8 [K08048; EC 4.6.1.1]
  ADCY9 (100663448): LOW QUALITY PROTEIN: adenylate cyclase type 9 [K08049; EC 4.6.1.1]
  PRKACB (100656966): cAMP-dependent protein kinase catalytic subunit beta isoform X1 [K04345; EC 2.7.11.11]
  PRKACA (100674245): cAMP-dependent protein kinase catalytic subunit alpha [K04345; EC 2.7.11.11]
  HTR2C (100667129): 5-hydroxytryptamine receptor 2C [K04157]
  HTR2B (100673510): 5-hydroxytryptamine receptor 2B [K04157]
  HTR2A (100667507): 5-hydroxytryptamine receptor 2A [K04157]
  GRM5 (100676641): LOW QUALITY PROTEIN: metabotropic glutamate receptor 5 [K04604]
  GNA11 (100675896): guanine nucleotide-binding protein subunit alpha-11 [K04635]
  GNAQ (100656672): guanine nucleotide-binding protein G(q) subunit alpha isoform X1 [K04634]
  PLCB4 (100670617): 1-phosphatidylinositol 4,5-bisphosphate phosphodiesterase beta-4 isoform X3 [K05858; EC 3.1.4.11]
  PLCB1 (100672435): LOW QUALITY PROTEIN: 1-phosphatidylinositol 4,5-bisphosphate phosphodiesterase beta-1 [K05858; EC 3.1.4.11]
  PLCB2 (100668575): LOW QUALITY PROTEIN: 1-phosphatidylinositol 4,5-bisphosphate phosphodiesterase beta-2 [K05858; EC 3.1.4.11]
  PLCB3 (100663829): 1-phosphatidylinositol 4,5-bisphosphate phosphodiesterase beta-3 isoform X1 [K05858; EC 3.1.4.11]
  ITPR1 (100665028): LOW QUALITY PROTEIN: inositol 1,4,5-trisphosphate receptor type 1 [K04958]
  ITPR2 (100667845): inositol 1,4,5-trisphosphate receptor type 2 [K04959]
  ITPR3 (100659666): LOW QUALITY PROTEIN: inositol 1,4,5-trisphosphate receptor type 3 [K04960]
  PRKCA (100665537): protein kinase C alpha type isoform X1 [K02677; EC 2.7.11.13]
  PRKCB (100672078): LOW QUALITY PROTEIN: protein kinase C beta type [K19662; EC 2.7.11.13]
  PRKCG (100671733): LOW QUALITY PROTEIN: protein kinase C gamma type [K19663; EC 2.7.11.13]
  GUCY1A2 (100662779): guanylate cyclase soluble subunit alpha-2 [K12318; EC 4.6.1.2]
  GUCY1A1 (100663946): guanylate cyclase soluble subunit alpha-3 isoform X1 [K12318; EC 4.6.1.2]
  GUCY1B1 (100665374): guanylate cyclase soluble subunit beta-1 isoform X1 [K12319; EC 4.6.1.2]
  100676051: guanylate cyclase soluble subunit beta [K12319; EC 4.6.1.2]
  PRKG1 (100662471): cGMP-dependent protein kinase 1 isoform X1 [K07376; EC 2.7.11.12]
  PRKG2 (100657163): cGMP-dependent protein kinase 2 [K19477; EC 2.7.11.12]

Compounds on the reference map, across all species:
L-Glutamate; Calcium cation; Diacylglycerol; Nitric oxide; L-Noradrenaline; 3',5'-Cyclic AMP; 1-Acyl-sn-glycerol 3-phosphate; Serotonin; 3',5'-Cyclic GMP; D-myo-Inositol 1,4,5-trisphosphate; Dopamine

The pathway described above: Gap junction - Loxodonta africana (African savanna elephant)
KEGG pathway lav04540
Class: Cellular Processes > Cellular community - eukaryotes

Gap junctions contain intercellular channels that allow direct communication between the cytosolic compartments of adjacent cells. Each gap junction channel is formed by docking of two 'hemichannels', each containing six connexins, contributed by each neighboring cell. These channels permit the direct transfer of small molecules including ions, amino acids, nucleotides, second messengers and other metabolites between adjacent cells. Gap junctional communication is essential for many physiological events, including embryonic development, electrical coupling, metabolic transport, apoptosis, and tissue homeostasis. Communication through Gap Junction is sensitive to a variety of stimuli, including changes in the level of intracellular Ca2+, pH, transjunctional applied voltage and phosphorylation/dephosphorylation processes. This figure represents the possible activation routes of different protein kinases involved in Cx43 and Cx36 phosphorylation.

Related pathways:
  MAPK signaling pathway; Calcium signaling pathway; Cytokine-cytokine receptor interaction; Phosphatidylinositol signaling system; Neuroactive ligand-receptor interaction
